MapMan bin: RNA processing > organelle machinery > RNA modification > C-to-U RNA editing > PPR-type RNA editing factor activities > RNA editing factor (MEF13)
Species: Punica granatum
Database: MapMan bin assignment (PLAZA 5.0)
Identifier: 16.11.3.3.4.11
Parent bin: RNA processing > organelle machinery > RNA modification > C-to-U RNA editing > PPR-type RNA editing factor activities

Genes assigned to this bin (1):
- PGR004G1382
